A KEGG organism pathway
Organism: Thermoanaerobacter italicus (Prokaryotes > Bacteria > Clostridia > Thermoanaerobacter)
Derived from the reference map by orthology, which does not show that the pathway is active here.

## Reaction sequence 1
1. D-Fructose 6-phosphate <=> D-Mannose 6-phosphate. D-Mannose 6-phosphate <=> D-Fructose 6-phosphate (R00772, EC 5.3.1.8). Catalysed by mannose-6-phosphate isomerase: Thit_1541.
2. D-Mannose 6-phosphate <=> D-Mannose 1-phosphate (R01818, EC 5.4.2.8). Catalysed by phosphomannomutase / phosphoglucomutase: Thit_0714; mannose-1-phosphate guanylyltransferase / phosphomannomutase: Thit_1807.
3. D-Mannose 1-phosphate => GDP-mannose. GTP + D-Mannose 1-phosphate <=> Diphosphate + GDP-mannose (R00885, EC 2.7.7.13). Catalysed by mannose-1-phosphate guanylyltransferase: Thit_0055; mannose-1-phosphate guanylyltransferase: Thit_0657; mannose-1-phosphate guanylyltransferase / phosphomannomutase: Thit_1807.

## Further reactions
* D-Fructose => D-Fructose 6-phosphate. ATP + D-Fructose <=> ADP + D-Fructose 6-phosphate (R00760, EC 2.7.1.4). Catalysed by fructokinase: Thit_1688, Thit_2103.
* D-Fructose 6-phosphate => D-Fructose 1,6-bisphosphate. ATP + D-Fructose 6-phosphate <=> ADP + D-Fructose 1,6-bisphosphate (R00756, EC 2.7.1.11). Catalysed by 6-phosphofructokinase 1: Thit_0261, Thit_1630.
* D-Fructose 1,6-bisphosphate <=> D-Glyceraldehyde 3-phosphate. D-Fructose 1,6-bisphosphate <=> Glycerone phosphate + D-Glyceraldehyde 3-phosphate (R01068, EC 4.1.2.13). Catalysed by fructose-bisphosphate aldolase, class II: Thit_0120, Thit_0266, Thit_1576.
* D-Glyceraldehyde 3-phosphate <=> Glycerone phosphate (R01015, EC 5.3.1.1). Catalysed by triosephosphate isomerase (TIM): Thit_1553.
* D-Fructose 1-phosphate <=> Glycerone phosphate + D-Glyceraldehyde (R02568, EC 4.1.2.13). Catalysed by fructose-bisphosphate aldolase, class II: Thit_0120, Thit_0266, Thit_1576.
* D-Fructose 1-phosphate => D-Fructose 1,6-bisphosphate. ATP + D-Fructose 1-phosphate <=> ADP + D-Fructose 1,6-bisphosphate (R13203, EC 2.7.1.56). Catalysed by 1-phosphofructokinase: Thit_2254.
* D-Fructose => D-Fructose 1-phosphate. Protein N(pi)-phospho-L-histidine + D-Fructose <=> Protein histidine + D-Fructose 1-phosphate (R03232, EC 2.7.1.202). Catalysed by fructose PTS system EIIA component: Thit_0524, Thit_2026; fructose PTS system EIIB component: Thit_0525; fructose PTS system EIIBC or EIIC component: Thit_0526, Thit_2252.
* D-Mannose => D-Mannose 6-phosphate. Protein N(pi)-phospho-L-histidine + D-Mannose <=> Protein histidine + D-Mannose 6-phosphate (R02630, EC 2.7.1.191). Catalysed by mannose PTS system EIIA component: Thit_0165; mannose PTS system EIID component: Thit_0167.
* alpha-D-Glucose <=> D-Fructose (R00878, EC 5.3.1.5). Catalysed by xylose isomerase: Thit_0176.
* L-Fuculose 1-phosphate => (S)-Lactaldehyde + Glycerone phosphate. L-Fuculose 1-phosphate <=> Glycerone phosphate + (S)-Lactaldehyde (R02262, EC 4.1.2.17). Catalysed by L-fuculose-phosphate aldolase: Thit_0502, Thit_1435.
* D-Allose 6-phosphate <=> D-Allulose 6-phosphate (R09030, EC 5.3.1.6). Catalysed by ribose 5-phosphate isomerase B: Thit_0129, Thit_1579.
* D-Mannitol 1-phosphate <=> D-Fructose 6-phosphate. D-Mannitol 1-phosphate + NAD+ <=> D-Fructose 6-phosphate + NADH + H+ (R00758, EC 1.1.1.17). Catalysed by mannitol-1-phosphate 5-dehydrogenase: Thit_0305.
* Mannitol => D-Mannitol 1-phosphate. Protein N(pi)-phospho-L-histidine + Mannitol <=> Protein histidine + D-Mannitol 1-phosphate (R02704, EC 2.7.1.197). Catalysed by mannitol PTS system EIIA component: Thit_0304; mannitol PTS system EIICBA or EIICB component: Thit_0302.

This pathway is Fructose and mannose metabolism - Thermoanaerobacter italicus.
KEGG pathway tit00051
Class: Metabolism > Carbohydrate metabolism

## Modules complete in this genome
* GDP-Man biosynthesis, Fru-6P => GDP-Man (M01000)
